Organism: Coffea canephora
Source: MapMan bin assignment (PLAZA 5.0)

Genes assigned to this bin (4):
Cc01_g18160, Cc10_g04100, Cc08_g10990, Cc06_g11720

MapMan bin: Protein modification > phosphorylation > AGC protein kinase superfamily > protein kinase (AGC-VII/NDR)
Identifier: 18.4.6.4
Parent bin: Protein modification > phosphorylation > AGC protein kinase superfamily
